# Cell wall organisation > hemicellulose > xylan > modification and degradation > endo-beta-1,4-xylanase

Organism: Vanilla planifolia
Source: MapMan bin assignment (PLAZA 5.0)

Genes assigned to this bin (4):
- HPP92_001852
- HPP92_018794
- HPP92_018799
- HPP92_023702

Identifier: 21.2.2.2.4
Parent bin: Cell wall organisation > hemicellulose > xylan > modification and degradation
